A KEGG organism pathway
Organism: Arcobacter cloacae (Prokaryotes > Bacteria > Campylobacterota > Arcobacter)
Projected from a reference pathway through KEGG orthologs, so not all of it need apply to this organism.

## Reactions
- L-Glutamate <=> Ammonia + 2-Oxoglutarate. L-Glutamate + NAD+ + H2O <=> 2-Oxoglutarate + Ammonia + NADH + H+ (R00243, EC 1.4.1.2). Catalysed by glutamate dehydrogenase: gdh2 (ACLO_1793).
- L-Glutamate <=> Ammonia + 2-Oxoglutarate. L-Glutamate + NADP+ + H2O <=> 2-Oxoglutarate + Ammonia + NADPH + H+ (R00248, EC 1.4.1.13, 1.4.1.4). Catalysed by glutamate dehydrogenase (NADP+): gdhA (ACLO_0402); glutamate synthase (NADPH) large chain: gltB (ACLO_2099); glutamate synthase (NADPH) small chain: gltD (ACLO_2098), ACLO_0021.
- L-Glutamine + 2-Oxoglutarate => L-Glutamate. 2 L-Glutamate + NADP+ <=> L-Glutamine + 2-Oxoglutarate + NADPH + H+ (R00114, EC 1.4.1.13). Catalysed by glutamate synthase (NADPH) large chain: gltB; glutamate synthase (NADPH) small chain: gltD, ACLO_0021.
- L-Glutamate => L-Glutamine. ATP + L-Glutamate + Ammonia <=> ADP + Orthophosphate + L-Glutamine (R00253, EC 6.3.1.2). Catalysed by glutamine synthetase: glnA (ACLO_2299).
- L-Glutamine => Ammonia + L-Glutamate. L-Glutamine + H2O <=> L-Glutamate + Ammonia (R00256, EC 3.5.1.2, 6.3.5.5). Catalysed by glutaminase: glsA (ACLO_2656); carbamoyl-phosphate synthase large subunit: carB (ACLO_1483); carbamoyl-phosphate synthase small subunit: carA (ACLO_0118); phosphoribosylformylglycinamidine synthase subunit PurQ / glutaminase: purQ (ACLO_2432).
- L-Glutamine => Carbamoyl phosphate. 2 ATP + L-Glutamine + HCO3- + H2O <=> 2 ADP + Orthophosphate + L-Glutamate + Carbamoyl phosphate (R00575, EC 6.3.5.5). Catalysed by carbamoyl-phosphate synthase large subunit: carB; carbamoyl-phosphate synthase small subunit: carA.
- 2-Oxoglutaramate => 2-Oxoglutarate. 2-Oxoglutaramate + H2O <=> 2-Oxoglutarate + Ammonia (R00269, EC 3.5.1.3). Catalysed by omega-amidase: ACLO_2033.
- L-Glutamine => D-Glucosamine 6-phosphate. L-Glutamine + D-Fructose 6-phosphate <=> L-Glutamate + D-Glucosamine 6-phosphate (R00768, EC 2.6.1.16). Catalysed by glutamine---fructose-6-phosphate transaminase (isomerizing): glmS (ACLO_0559).
- L-Glutamine => 5-Phosphoribosylamine. 5-Phosphoribosylamine + Diphosphate + L-Glutamate <=> L-Glutamine + 5-Phospho-alpha-D-ribose 1-diphosphate + H2O (R01072, EC 2.4.2.14). Catalysed by amidophosphoribosyltransferase: purF (ACLO_2402).
- 2-Oxosuccinamate => Oxaloacetate. 2-Oxosuccinamate + H2O <=> Oxaloacetate + Ammonia (R00348, EC 3.5.1.3). Catalysed by omega-amidase: ACLO_2033.
- L-Aspartate <=> Oxaloacetate. L-Aspartate + 2-Oxoglutarate <=> Oxaloacetate + L-Glutamate (R00355, EC 2.6.1.1). Catalysed by aspartate aminotransferase: aspB (ACLO_1011).
- L-Aspartate => Oxaloacetate. L-Aspartate + H2O + Oxygen <=> Oxaloacetate + Ammonia + Hydrogen peroxide (R00357, EC 1.4.3.16). Catalysed by L-aspartate oxidase: nadB (ACLO_1014).
- L-Asparagine => L-Aspartate. L-Asparagine + H2O <=> L-Aspartate + Ammonia (R00485, EC 3.5.1.1). Catalysed by L-asparaginase: ACLO_1802.
- L-Aspartate => Fumarate. L-Aspartate <=> Fumarate + Ammonia (R00490, EC 4.3.1.1). Catalysed by aspartate ammonia-lyase: aspA (ACLO_1803).
- L-Aspartate <=> L-Asparagine. ATP + L-Aspartate + L-Glutamine + H2O <=> AMP + Diphosphate + L-Asparagine + L-Glutamate (R00578, EC 6.3.5.4). Catalysed by asparagine synthase (glutamine-hydrolysing): asnBII (ACLO_0042).
- L-Aspartate => N6-(1,2-Dicarboxyethyl)-AMP. GTP + IMP + L-Aspartate <=> GDP + Orthophosphate + N6-(1,2-Dicarboxyethyl)-AMP (R01135, EC 6.3.4.4). Catalysed by adenylosuccinate synthase: purA (ACLO_0116).
- N6-(1,2-Dicarboxyethyl)-AMP => Fumarate. N6-(1,2-Dicarboxyethyl)-AMP <=> Fumarate + AMP (R01083, EC 4.3.2.2). Catalysed by adenylosuccinate lyase: purB (ACLO_0011).
- L-Aspartate => N-Carbamoyl-L-aspartate. Carbamoyl phosphate + L-Aspartate <=> Orthophosphate + N-Carbamoyl-L-aspartate (R01397, EC 2.1.3.2). Catalysed by aspartate carbamoyltransferase catalytic subunit: pyrB (ACLO_0387).
- L-Aspartate => N-(L-Arginino)succinate. ATP + L-Citrulline + L-Aspartate <=> AMP + Diphosphate + N-(L-Arginino)succinate (R01954, EC 6.3.4.5). Catalysed by argininosuccinate synthase: argG (ACLO_1237).
- N-(L-Arginino)succinate => Fumarate. N-(L-Arginino)succinate <=> Fumarate + L-Arginine (R01086, EC 4.3.2.1). Catalysed by argininosuccinate lyase: argH (ACLO_0768).

This pathway is Alanine, aspartate and glutamate metabolism - Arcobacter cloacae.
KEGG pathway aclo00250
Class: Metabolism > Amino acid metabolism
